# Faecalibacterium prausnitzii APC918/95b

Carbohydrate-active enzymes of this genome, by CAZy family (locus or protein name [GenBank protein]).
Taxonomy ID: 853
Lineage: cellular organisms; Bacteria; Bacillati; Bacillota; Clostridia; Eubacteriales; Oscillospiraceae; Faecalibacterium
Glycoside Hydrolases (GH) in 44 proteins; GlycosylTransferases (GT) in 30 proteins; Polysaccharide Lyases (PL) in 1 proteins; Carbohydrate Esterases (CE) in 5 proteins; Carbohydrate-Binding Modules (CBM) in 6 proteins

GH1 (3): C4Q21_02965 [AXB27945.1]; C4Q21_10085 [AXB29242.1]; C4Q21_02795 [AXB27913.1]
GH2 (8): C4Q21_02670 [AXB27888.1]; C4Q21_13955 [AXB29923.1]; C4Q21_02820 [AXB30001.1]; C4Q21_10095 [AXB29244.1]; C4Q21_07955 [AXB28859.1]; C4Q21_05290 [AXB28367.1]; β-glucuronidase (UidA; C4Q21_10165) [AXB29257.1]; C4Q21_10150 [AXB29254.1]
GH3 (2): C4Q21_00640 [AXB27517.1]; C4Q21_00635 [AXB27516.1]
GH4 (1): C4Q21_14170 [AXB29963.1]
GH13 (3): C4Q21_08235 [AXB28912.1]; C4Q21_11990 [AXB29571.1]; C4Q21_03520 [AXB28048.1]
GH23 (1): C4Q21_06000 [AXB28497.1]
GH25 (1): C4Q21_13295 [AXB29809.1]
GH28 (3): C4Q21_10120 [AXB29249.1]; C4Q21_12455 [AXB29658.1]; C4Q21_08320 [AXB28928.1]
GH31 (1): C4Q21_04670 [AXB28260.1]
GH32 (1): C4Q21_03475 [AXB28040.1]
GH33 (1): C4Q21_13725 [AXB29891.1]
GH36 (1): C4Q21_07945 [AXB28857.1]
GH43 (1): C4Q21_10100 [AXB29245.1]
GH77 (2): C4Q21_07915 (MalQ) [AXB28851.1]; C4Q21_00780 (MalQ) [AXB27543.1]
GH78 (1): C4Q21_10110 [AXB29247.1]
GH88 (1): C4Q21_10160 [AXB29256.1]
GH94 (1): C4Q21_04000 [AXB28134.1]
GH105 (2): C4Q21_11920 [AXB29559.1]; C4Q21_12450 [AXB29657.1]
GH112 (1): C4Q21_05280 (GnpA) [AXB28366.1]
GH113 (1): C4Q21_10245 [AXB29271.1]
GH130 (2): C4Q21_10275 [AXB29277.1]; C4Q21_10285 [AXB29279.1]
GH154 (1): C4Q21_10155 [AXB29255.1]
GH170 (1): C4Q21_13675 [AXB29882.1]
GH190 (1): C4Q21_08800 [AXB29015.1]
GT2 (11): C4Q21_10735 [AXB29356.1]; C4Q21_05805 [AXB28459.1]; C4Q21_01185 [AXB27617.1]; C4Q21_13875 [AXB29912.1]; C4Q21_02545 [AXB27863.1]; C4Q21_10400 [AXB29293.1]; C4Q21_05800 [AXB28458.1]; C4Q21_12090 [AXB29590.1]; C4Q21_10440 [AXB29301.1]; C4Q21_02530 [AXB27860.1]; C4Q21_10410 [AXB29295.1]
GT2+GT2 (2): C4Q21_02290 [AXB27819.1]; C4Q21_12095 [AXB29591.1]
GT4 (6): C4Q21_02540 [AXB27862.1]; C4Q21_05795 [AXB28457.1]; C4Q21_05785 [AXB28455.1]; C4Q21_02150 [AXB27794.1]; C4Q21_12230 [AXB29615.1]; C4Q21_12980 [AXB29753.1]
GT5 (1): C4Q21_12910 [AXB29740.1]
GT28 (1): C4Q21_02725 (MurG) [AXB27899.1]
GT32 (2): C4Q21_05815 [AXB28461.1]; C4Q21_01500 [AXB27674.1]
GT35 (2): C4Q21_01940 [AXB27758.1]; C4Q21_08230 [AXB28911.1]
GT51 (1): C4Q21_08450 [AXB28952.1]
GT119 (3): C4Q21_03845 [AXB30008.1]; C4Q21_02720 [AXB27898.1]; C4Q21_04045 [AXB28143.1]
GT122 (1): C4Q21_05810 [AXB28460.1]
PL33 (1): C4Q21_10200 [AXB29264.1]
CE2 (1): C4Q21_10250 [AXB29272.1]
CE4 (1): C4Q21_06015 [AXB28500.1]
CE8 (1): C4Q21_01485 [AXB27671.1]
CE9 (1): C4Q21_13130 (NagA) [AXB29776.1]
CE17 (1): C4Q21_10240 [AXB29270.1]
CBM13 (2): C4Q21_13145 [AXB29779.1]; C4Q21_04360 [AXB28205.1]
CBM48+GH13 (3): C4Q21_12895 [AXB29737.1]; C4Q21_11995 [AXB29572.1]; C4Q21_00860 (PulA) [AXB27559.1]
CBM50 (1): C4Q21_08595 [AXB28979.1]